Malonyl-CoA biosynthesis in Fuerstiella marisgermanici

Class: Lipid metabolism. Proteins placed by automatic annotation (unreviewed entries).

Sub-pathway: malonyl-CoA from acetyl-CoA
Step 1 of 1: biotin carboxylase (EC 6.3.4.14). Genes: accC (Fuma_03826, A0A1P8WJH0)
  N(6)-biotinyl-L-lysyl-[protein] + hydrogencarbonate + ATP = N(6)-carboxybiotinyl-L-lysyl-[protein] + ADP + phosphate + H(+) [RHEA:13501]
Step 1 of 1: acetyl-CoA carboxytransferase (EC 2.1.3.15). Genes: accD (Fuma_01233, A0A1P8WC75), accA (Fuma_05402, A0A1P8WNV7)
  N(6)-carboxybiotinyl-L-lysyl-[protein] + acetyl-CoA = N(6)-biotinyl-L-lysyl-[protein] + malonyl-CoA [RHEA:54728]
